# Cationic antimicrobial peptide (CAMP) resistance - Mesorhizobium onobrychidis
KEGG pathway moh01503
Organism: Mesorhizobium onobrychidis (Prokaryotes > Bacteria > Alphaproteobacteria > Mesorhizobium)
The steps and any description are KEGG's general ones. This genome's genes are matched to them by orthology.
Class: Human Diseases > Drug resistance: antimicrobial

Interactions and regulation (reference wiring, genes placed by orthology):
* IHQ72_06870 [acrA] group (IHQ72_06870 [acrA], IHQ72_09940 [acrA], IHQ72_30315 [acrA], IHQ72_32930 [acrA]) binds IHQ72_06865 [acrB] group (IHQ72_06865 [acrB], IHQ72_08830 [acrB], IHQ72_09935 [acrB], IHQ72_30310 [acrB], IHQ72_32925 [acrB]).
* The complex of IHQ72_06870 [acrA] group + IHQ72_06865 [acrB] group binds IHQ72_19175 [tolC]/IHQ72_32520 [tolC].
* lpxA activates KDO2-lipid A.

Genes:
* IHQ72_22905: N-acetylmuramoyl-L-alanine amidase [K01448; EC 3.5.1.28]
* IHQ72_00765: L,D-transpeptidase [K19236]
* IHQ72_01530: L,D-transpeptidase [K19236]
* IHQ72_03775: L,D-transpeptidase [K19236]
* IHQ72_08795: L,D-transpeptidase [K19236]
* IHQ72_20775: L,D-transpeptidase [K19236]
* IHQ72_26600: L,D-transpeptidase [K19236]
* IHQ72_27495: L,D-transpeptidase [K19236]
* IHQ72_30035: L,D-transpeptidase [K19236]
* IHQ72_01515: DegQ family serine endoprotease [K04771; EC 3.4.21.107]
* IHQ72_17200: DegQ family serine endoprotease [K04771; EC 3.4.21.107]
* IHQ72_26400: Do family serine endopeptidase [K04771; EC 3.4.21.107]
* IHQ72_06870: efflux RND transporter periplasmic adaptor subunit [K03585]
* IHQ72_09940: efflux RND transporter periplasmic adaptor subunit [K03585]
* IHQ72_30315: efflux RND transporter periplasmic adaptor subunit [K03585]
* IHQ72_32930: efflux RND transporter periplasmic adaptor subunit [K03585]
* IHQ72_06865: efflux RND transporter permease subunit [K18138]
* IHQ72_08830: multidrug efflux RND transporter permease subunit [K18138]
* IHQ72_09935: efflux RND transporter permease subunit [K18138]
* IHQ72_30310: efflux RND transporter permease subunit [K18138]
* IHQ72_32925: efflux RND transporter permease subunit [K18138]
* IHQ72_19175: TolC family outer membrane protein [K12340]
* IHQ72_32520: TolC family outer membrane protein [K12340]
* lpxA (IHQ72_20705): acyl-ACP--UDP-N-acetylglucosamine O-acyltransferase [K00677; EC 2.3.1.129]
